# Xylene degradation - Achromobacter denitrificans
KEGG pathway adt00622
Organism: Achromobacter denitrificans (Prokaryotes > Bacteria > Betaproteobacteria > Achromobacter)
Derived from the reference map by orthology, which does not show that the pathway is active here.
Class: Metabolism > Xenobiotics biodegradation and metabolism

## Reactions
  2-Hydroxy-5-methyl-cis,cis-muconic semialdehyde => 2-Hydroxy-5-methyl-cis,cis-muconate. 2-Hydroxy-5-methyl-cis,cis-muconic semialdehyde + NAD+ + H2O <=> 2-Hydroxy-5-methyl-cis,cis-muconate + NADH + H+ (R05353, EC 1.2.1.85). Catalysed by aminomuconate-semialdehyde/2-hydroxymuconate-6-semialdehyde dehydrogenase: APT56_24280.
  2-Hydroxy-5-methyl-cis,cis-muconate <=> 2-Oxo-5-methyl-cis-muconate (R05389, EC 5.3.2.6). Catalysed by 4-oxalocrotonate tautomerase: APT56_07930, APT56_21405.
